Organism: Desulfitobacterium chlororespirans DSM 11544. Proteins placed by automatic annotation (unreviewed entries).

Other members. Genes: SAMN02745215_01681 (A0A1M7T9Z4)

Pathway: hopanoid biosynthesis (secondary metabolite biosynthesis) in Desulfitobacterium chlororespirans DSM 11544.
